Organism: Trichoderma harzianum CBS 226.95. Proteins placed by automatic annotation (unreviewed entries).

Sub-pathway: precorrin-2 from uroporphyrinogen III
Step 1 of 1: uroporphyrinogen-III C-methyltransferase (EC 2.1.1.107); precorrin-2 dehydrogenase (EC 1.3.1.76). Genes: M431DRAFT_95931 (A0A2T3ZZN1)
  uroporphyrinogen III + 2 S-adenosyl-L-methionine = precorrin-2 + 2 S-adenosyl-L-homocysteine + H(+) [RHEA:32459]
  precorrin-2 + NAD(+) = sirohydrochlorin + NADH + 2 H(+) [RHEA:15613]

Sub-pathway: sirohydrochlorin from precorrin-2
Step 1 of 1: precorrin-2 dehydrogenase (EC 1.3.1.76). Genes: M431DRAFT_139751 (A0A2T4AIT7)
  precorrin-2 + NAD(+) = sirohydrochlorin + NADH + 2 H(+) [RHEA:15613]

Pathway: siroheme biosynthesis (porphyrin-containing compound metabolism) in Trichoderma harzianum CBS 226.95.
